A KEGG organism pathway
Organism: Polistes canadensis (Eukaryotes > Animals > Insects > Hymenoptera)
Projected from a reference pathway through KEGG orthologs, so not all of it need apply to this organism.

## Reaction sequence 1
1. (6Z,9Z,12Z,15Z,18Z,21Z)-Tetracosahexaenoyl-CoA => (2E,6Z,9Z,12Z,15Z,18Z,21Z)-Tetracosaheptaenoyl-CoA. (6Z,9Z,12Z,15Z,18Z,21Z)-Tetracosahexaenoyl-CoA + Oxygen <=> (2E,6Z,9Z,12Z,15Z,18Z,21Z)-Tetracosaheptaenoyl-CoA + Hydrogen peroxide (R07934, EC 1.3.3.6). Catalysed by acyl-CoA oxidase: 106784906, ACOX1 (106792167).
2. (2E,6Z,9Z,12Z,15Z,18Z,21Z)-Tetracosaheptaenoyl-CoA => (3R,6Z,9Z,12Z,15Z,18Z,21Z)-3-Hydroxytetracosahexaenoyl-CoA. (3R,6Z,9Z,12Z,15Z,18Z,21Z)-3-Hydroxytetracosahexaenoyl-CoA <=> (2E,6Z,9Z,12Z,15Z,18Z,21Z)-Tetracosaheptaenoyl-CoA + H2O (R07935, EC 4.2.1.119). Catalysed by (3R)-3-hydroxyacyl-CoA dehydrogenase / 3a,7a,12a-trihydroxy-5b-cholest-24-enoyl-CoA hydratase / enoyl-CoA hydratase 2: Mfe2 (106793023).
3. (3R,6Z,9Z,12Z,15Z,18Z,21Z)-3-Hydroxytetracosahexaenoyl-CoA => (6Z,9Z,12Z,15Z,18Z,21Z)-3-Oxotetracosahexaenoyl-CoA. (3R,6Z,9Z,12Z,15Z,18Z,21Z)-3-Hydroxytetracosahexaenoyl-CoA + NAD+ <=> (6Z,9Z,12Z,15Z,18Z,21Z)-3-Oxotetracosahexaenoyl-CoA + NADH + H+ (R07936, EC 1.1.1.-). Catalysed by (3R)-3-hydroxyacyl-CoA dehydrogenase / 3a,7a,12a-trihydroxy-5b-cholest-24-enoyl-CoA hydratase / enoyl-CoA hydratase 2: Mfe2.
4. (6Z,9Z,12Z,15Z,18Z,21Z)-3-Oxotetracosahexaenoyl-CoA => (4Z,7Z,10Z,13Z,16Z,19Z)-Docosahexaenoyl-CoA. (4Z,7Z,10Z,13Z,16Z,19Z)-Docosahexaenoyl-CoA + Acetyl-CoA <=> CoA + (6Z,9Z,12Z,15Z,18Z,21Z)-3-Oxotetracosahexaenoyl-CoA (R07937, EC 2.3.1.176). Catalysed by sterol carrier protein 2: ScpX (106788866).
5. New starting compound: (6Z,9Z,12Z,15Z,18Z)-Tetracosapentaenoyl-CoA => (2E,6Z,9Z,12Z,15Z,18Z)-Tetracosahexaenoyl-CoA. (6Z,9Z,12Z,15Z,18Z)-Tetracosapentaenoyl-CoA + Oxygen <=> (2E,6Z,9Z,12Z,15Z,18Z)-Tetracosahexaenoyl-CoA + Hydrogen peroxide (R07950, EC 1.3.3.6). Catalysed by acyl-CoA oxidase: 106784906, ACOX1.
6. (2E,6Z,9Z,12Z,15Z,18Z)-Tetracosahexaenoyl-CoA => (3R,6Z,9Z,12Z,15Z,18Z)-3-Hydroxytetracosapentaenoyl-CoA. (3R,6Z,9Z,12Z,15Z,18Z)-3-Hydroxytetracosapentaenoyl-CoA <=> (2E,6Z,9Z,12Z,15Z,18Z)-Tetracosahexaenoyl-CoA + H2O (R07951, EC 4.2.1.119). Catalysed by (3R)-3-hydroxyacyl-CoA dehydrogenase / 3a,7a,12a-trihydroxy-5b-cholest-24-enoyl-CoA hydratase / enoyl-CoA hydratase 2: Mfe2.
7. (3R,6Z,9Z,12Z,15Z,18Z)-3-Hydroxytetracosapentaenoyl-CoA => (6Z,9Z,12Z,15Z,18Z)-3-Oxotetracosapentaenoyl-CoA. (3R,6Z,9Z,12Z,15Z,18Z)-3-Hydroxytetracosapentaenoyl-CoA + NAD+ <=> (6Z,9Z,12Z,15Z,18Z)-3-Oxotetracosapentaenoyl-CoA + NADH + H+ (R07952, EC 1.1.1.-). Catalysed by (3R)-3-hydroxyacyl-CoA dehydrogenase / 3a,7a,12a-trihydroxy-5b-cholest-24-enoyl-CoA hydratase / enoyl-CoA hydratase 2: Mfe2.
8. (6Z,9Z,12Z,15Z,18Z)-3-Oxotetracosapentaenoyl-CoA => (4Z,7Z,10Z,13Z,16Z)-Docosapentaenoyl-CoA. (4Z,7Z,10Z,13Z,16Z)-Docosapentaenoyl-CoA + Acetyl-CoA <=> CoA + (6Z,9Z,12Z,15Z,18Z)-3-Oxotetracosapentaenoyl-CoA (R07953, EC 2.3.1.176). Catalysed by sterol carrier protein 2: ScpX.

## Further reactions
- Palmitoyl-CoA => 3-Oxostearoyl-CoA + CO2 + CoA. Malonyl-CoA + Palmitoyl-CoA <=> 3-Oxostearoyl-CoA + CoA + CO2 (R07758, EC 2.3.1.199). Catalysed by elongation of very long chain fatty acids protein 6: Baldspot (106791755).
- NADPH + H+ + (2E)-Octadecenoyl-CoA => Stearoyl-CoA. (2E)-Octadecenoyl-CoA + NADPH + H+ <=> Stearoyl-CoA + NADP+ (R07761, EC 1.3.1.93). Catalysed by very-long-chain enoyl-CoA reductase: Sc2 (106791875).

## Other genes on the map
- 106784445: elongation of very long chain fatty acids protein 4-like [K10249; EC 2.3.1.199]

Name of this pathway: Biosynthesis of unsaturated fatty acids - Polistes canadensis
KEGG pathway pcf01040
Class: Metabolism > Lipid metabolism

## Modules complete in this genome
- beta-Oxidation, peroxisome, VLCFA (M00861)
